AGORA2 Bacteroides acidifaciens ERR2221211: Ubiquinone and other terpenoid-quinone biosynthesis
Organism: Bacteroides acidifaciens ERR2221211
18 reactions and 6 genes.

1. Chorismate pyruvate lyase, EC 4.1.3.40
   chorismate => 4-hydroxybenzoate + Pyruvate  (cytosol)
   MetaNetX MNXR1161

2. Hydroxybenzoate octaprenyltransferase, EC 2.5.1.39
   4-hydroxybenzoate + all-trans-Octaprenyl diphosphate => 3-Octaprenyl-4-hydroxybenzoate + Diphosphate  (cytosol)
   MetaNetX MNXR55621

3. Octaprenyl-hydroxybenzoate decarboxylase, EC 4.1.1.-
   3-Octaprenyl-4-hydroxybenzoate + proton => 2-Octaprenylphenol + Carbon dioxide  (cytosol)
   MetaNetX MNXR3978

4. 2-Octaprenylphenol hydroxylase (anaerobic)
   2-Octaprenylphenol + 2 ATP + 3 Water + Nicotinamide adenine dinucleotide => 2-Octaprenyl-6-hydroxyphenol + 2 ADP + 3 proton + Nicotinamide adenine dinucleotide - reduced + 2 hydrogenphosphate  (cytosol)
   MetaNetX MNXR3981

5. 2-octaprenyl-6-hydroxyphenol methylase, EC 2.1.1.222, 2.1.1.64
   2-Octaprenyl-6-hydroxyphenol + S-Adenosyl-L-methionine => 2-Octaprenyl-6-methoxyphenol + S-Adenosyl-L-homocysteine + proton  (cytosol)
   MetaNetX MNXR3953

6. 2-octaprenyl-6-methoxyphenol hydroxylase (anaerobic), EC 1.14.13.-
   2-Octaprenyl-6-methoxyphenol + 2 ATP + 3 Water + Nicotinamide adenine dinucleotide => 2-Octaprenyl-6-methoxy-1,4-benzoquinol + 2 ADP + 3 proton + Nicotinamide adenine dinucleotide - reduced + 2 hydrogenphosphate  (cytosol)

7. 2-Octaprenyl-6-methoxy-benzoquinol methylase, EC 2.1.1.201
   2-Octaprenyl-6-methoxy-1,4-benzoquinol + S-Adenosyl-L-methionine => 2-Octaprenyl-3-methyl-6-methoxy- 1,4-benzoquinol + S-Adenosyl-L-homocysteine + proton  (cytosol)
   MetaNetX MNXR69584

8. 2-Octaprenyl-3-methyl-6-methoxy-1,4-benzoquinol hydroxylase (anaerobic), EC 1.14.13.-
   2-Octaprenyl-3-methyl-6-methoxy- 1,4-benzoquinol + 2 ATP + 3 Water + Nicotinamide adenine dinucleotide => 2-Octaprenyl-3-methyl-5-hydroxy-6-methoxy-1,4-benzoquinol + 2 ADP + 3 proton + Nicotinamide adenine dinucleotide - reduced + 2 hydrogenphosphate  (cytosol)
   MetaNetX MNXR69587

9. 3-Dimethylubiquinonol 3-methyltransferase, EC 2.1.1.64
   2-Octaprenyl-3-methyl-5-hydroxy-6-methoxy-1,4-benzoquinol + S-Adenosyl-L-methionine => S-Adenosyl-L-homocysteine + proton + Ubiquinol-8  (cytosol)
   MetaNetX MNXR1632

10. isochorismate synthase, EC 5.4.99.6
   chorismate <=> Isochorismate  (cytosol)
   Genes: ERR2221211.contigs.RAST.CDS.2132 or ERR2221211.contigs.RAST.CDS.2132
   MetaNetX MNXR3070

11. 2-succinyl-5-enolpyruvyl-6-hydroxy-3-cyclohexene-1-carboxylic-acid synthase, EC 2.2.1.9
   2-Oxoglutarate + proton + Isochorismate => 2-Succinyl-5-enolpyruvyl-6-hydroxy-3-cyclohexene-1-carboxylate + Carbon dioxide  (cytosol)
   Genes: ERR2221211.contigs.RAST.CDS.2131 or ERR2221211.contigs.RAST.CDS.3069
   MetaNetX MNXR57284

12. 2-succinyl-6-hydroxy-2,4-cyclohexadiene-1-carboxylate synthase, EC 4.2.99.20
   2-Succinyl-5-enolpyruvyl-6-hydroxy-3-cyclohexene-1-carboxylate => 2-Succinyl-6-hydroxy-2,4-cyclohexadiene-1-carboxylate + Pyruvate  (cytosol)
   MetaNetX MNXR57288

13. O-succinylbenzoate-CoA synthase, EC 4.2.1.-
   2-Succinyl-6-hydroxy-2,4-cyclohexadiene-1-carboxylate => Water + o-Succinylbenzoate  (cytosol)
   Genes: ERR2221211.contigs.RAST.CDS.2129
   MetaNetX MNXR4945

14. o-succinylbenzoate-CoA ligase, EC 6.2.1.26
   ATP + Coenzyme A + o-Succinylbenzoate => AMP + Diphosphate + O-Succinylbenzoyl-CoA  (cytosol)
   Genes: ERR2221211.contigs.RAST.CDS.2128
   MetaNetX MNXR4944

15. 1,4-dihydroxy-2-naphthoyl-CoA synthase
   proton + O-Succinylbenzoyl-CoA => 1,4-Dihydroxy-2-naphthoyl-CoA + Water  (cytosol)
   Genes: ERR2221211.contigs.RAST.CDS.2130

16. naphthoate synthase, EC 4.1.3.36
   O-Succinylbenzoyl-CoA => Coenzyme A + 1,4-Dihydroxy-2-naphthoate  (cytosol)
   Genes: ERR2221211.contigs.RAST.CDS.2130
   MetaNetX MNXR3857

17. 1,4-dihydroxy-2-naphthoate octaprenyltransferase, EC 2.5.1.74
   1,4-Dihydroxy-2-naphthoate + proton + all-trans-Octaprenyl diphosphate => 2-Demethylmenaquinol 8 + Carbon dioxide + Diphosphate  (cytosol)
   MetaNetX MNXR55224

18. S-adenosylmethione:2-demthylmenaquinole methyltransferase (menaquinone 8), EC 2.1.1.163
   2-Demethylmenaquinol 8 + S-Adenosyl-L-methionine => S-Adenosyl-L-homocysteine + proton + Menaquinol 8  (cytosol)
   MetaNetX MNXR710